# Cell wall organisation > cutin and suberin > cuticular lipid formation > very-long-chain fatty acyl omega-hydroxylase (CYP86B)

Organism: Lotus japonicus
Source: MapMan bin assignment (PLAZA 5.0)

Genes assigned to this bin (2):
- Lj3g0010782
- Lj2g0009174

Identifier: 21.9.1.3
Parent bin: Cell wall organisation > cutin and suberin > cuticular lipid formation
